# RNA processing > organelle machinery > pre-mRNA splicing > mitochondrial RNA splicing > splicing factor (SLO3)

Organism: Trochodendron aralioides
Source: MapMan bin assignment (PLAZA 5.0)

Genes assigned to this bin (1):
- TAR633G1464

Identifier: 16.11.4.2.6
Parent bin: RNA processing > organelle machinery > pre-mRNA splicing > mitochondrial RNA splicing
